# Amino acid metabolism > biosynthesis > glutamate family > histidine > bifunctional phosphoribosyl-ATP diphosphatase and phosphoribosyl-AMP cyclohydrolase

Organism: Avicennia marina
Source: MapMan bin assignment (PLAZA 5.0)

Genes assigned to this bin (1):
- MSTRG.11461

Identifier: 4.1.1.2.3
Parent bin: Amino acid metabolism > biosynthesis > glutamate family > histidine
